A KEGG organism pathway
Organism: Parabacteroides vesiculifaciens ASD2025
Projected from a reference pathway through KEGG orthologs, so not all of it need apply to this organism.
Only part of this genome's gene assignments is listed here.

Reactions:
5'-Phosphoribosyl-N-formylglycinamide => 2-(Formamido)-N1-(5'-phosphoribosyl)acetamidine. ATP + 5'-Phosphoribosyl-N-formylglycinamide + L-Glutamine + H2O <=> ADP + Orthophosphate + 2-(Formamido)-N1-(5'-phosphoribosyl)acetamidine + L-Glutamate (R04463, EC 6.3.5.3). Catalysed by phosphoribosylformylglycinamidine synthase: purL (ACPYIV_19020).
IMP => Inosine. IMP + H2O <=> Inosine + Orthophosphate (R01126, EC 3.1.3.5). Catalysed by 5'/3'-nucleotidase: surE (ACPYIV_18750).
AMP => Adenosine. AMP + H2O <=> Adenosine + Orthophosphate (R00183, EC 3.1.3.5). Catalysed by 5'/3'-nucleotidase: surE.
Xanthosine 5'-phosphate => GMP. ATP + Xanthosine 5'-phosphate + Ammonia <=> AMP + Diphosphate + GMP (R01230, EC 6.3.5.2). Catalysed by GMP synthase (glutamine-hydrolysing): guaA (ACPYIV_09660), guaA (ACPYIV_09665).
Xanthosine 5'-phosphate => GMP. ATP + Xanthosine 5'-phosphate + L-Glutamine + H2O <=> AMP + Diphosphate + GMP + L-Glutamate (R01231, EC 6.3.5.2). Catalysed by GMP synthase (glutamine-hydrolysing): guaA.
GMP => Guanosine. GMP + H2O <=> Guanosine + Orthophosphate (R01227, EC 3.1.3.5). Catalysed by 5'/3'-nucleotidase: surE.
Hypoxanthine => IMP. IMP + Diphosphate <=> Hypoxanthine + 5-Phospho-alpha-D-ribose 1-diphosphate (R01132, EC 2.4.2.8). Catalysed by hypoxanthine phosphoribosyltransferase: hpt (ACPYIV_01850).
dAMP <=> Deoxyadenosine. dAMP + H2O <=> Deoxyadenosine + Orthophosphate (R02088, EC 3.1.3.5). Catalysed by 5'/3'-nucleotidase: surE.
Xanthine => Xanthosine 5'-phosphate. Xanthosine 5'-phosphate + Diphosphate <=> Xanthine + 5-Phospho-alpha-D-ribose 1-diphosphate (R02142, EC 2.4.2.22, 2.4.2.8). Catalysed by hypoxanthine phosphoribosyltransferase: hpt; xanthine phosphoribosyltransferase: xpt (ACPYIV_02205).
Xanthosine 5'-phosphate => Xanthosine. Xanthosine 5'-phosphate + H2O <=> Xanthosine + Orthophosphate (R02719, EC 3.1.3.5). Catalysed by 5'/3'-nucleotidase: surE.
Guanine => GMP. GMP + Diphosphate <=> Guanine + 5-Phospho-alpha-D-ribose 1-diphosphate (R01229, EC 2.4.2.22, 2.4.2.8). Catalysed by hypoxanthine phosphoribosyltransferase: hpt; xanthine phosphoribosyltransferase: xpt.
dGMP <=> Deoxyguanosine. dGMP + H2O <=> Deoxyguanosine + Orthophosphate (R01968, EC 3.1.3.5). Catalysed by 5'/3'-nucleotidase: surE.
3'-AMP => Adenosine. 3'-AMP + H2O <=> Adenosine + Orthophosphate (R01562, EC 3.1.3.6). Catalysed by 5'/3'-nucleotidase: surE.
Guanosine 3'-phosphate => Guanosine. Guanosine 3'-phosphate + H2O <=> Guanosine + Orthophosphate (R02148, EC 3.1.3.6). Catalysed by 5'/3'-nucleotidase: surE.
Sulfate => Adenylyl sulfate. ATP + Sulfate <=> Diphosphate + Adenylyl sulfate (R00529, EC 2.7.7.4). Catalysed by sulfate adenylyltransferase subunit 2: cysD (ACPYIV_05250).

Name of this pathway: Purine metabolism - Parabacteroides vesiculifaciens ASD2025
KEGG pathway pves00230
Class: Metabolism > Nucleotide metabolism
